Pathway: Biosynthesis of various plant secondary metabolites - Paraburkholderia sp. SOS3
KEGG pathway para00999
Organism: Paraburkholderia sp. SOS3 (Prokaryotes > Bacteria > Betaproteobacteria > Paraburkholderia)
Genes are placed on KEGG's reference pathway by orthology. The organism may not use every step.
Only part of this genome's gene assignments is listed here.
Class: Metabolism > Biosynthesis of other secondary metabolites

Reactions:
* L-Methionine => S-Adenosyl-L-methionine. Orthophosphate + Diphosphate + S-Adenosyl-L-methionine <=> ATP + L-Methionine + H2O (R00177, EC 2.5.1.6). Catalysed by S-adenosylmethionine synthetase: BTO02_01380.
* cis-beta-D-Glucosyl-2-hydroxycinnamate => cis-2-Hydroxycinnamate. cis-beta-D-Glucosyl-2-hydroxycinnamate + H2O <=> cis-2-Hydroxycinnamate + D-Glucose (R04998, EC 3.2.1.21). Catalysed by beta-glucosidase: BTO02_29095; beta-glucosidase: BTO02_28250.
* 3-Dehydroshikimate => 3,5-Dehydroshikimate. 3-Dehydroshikimate + NADP+ <=> 3,5-Dehydroshikimate + NADPH + H+ (R12885, EC 1.1.1.25). Catalysed by shikimate dehydrogenase: BTO02_18045.
